# Idh1
Organism: Mus musculus (translated from human by orthology)
Identifier: O88844
Protein name: Isocitrate dehydrogenase [NADP] cytoplasmic

Regulation collected from pathway and interaction resources:
- Cdk2 (Cyclin-dependent kinase 2) acts on Idh1 [SIGNOR; PMID 34929314]
- Fgfr1 (Fibroblast growth factor receptor 1) acts on Idh1 [PhosphoSite, Sparser; PMID 30862724]
- Flt3 activates Idh1 [PhosphoSite, SIGNOR; PMID 34289383]
- Skp2 (S-phase kinase-associated protein 2) inhibits Idh1 [SIGNOR; PMID 34929314]
- Srebf1 (Sterol regulatory element-binding protein 1) induces transcription of Idh1 [ExTRI, NTNU.Curated, ReMap, SIGNOR, DoRothEA confidence D; PMID 12923220, 23011765]
- Foxo1 (Forkhead box protein O1) induces transcription of Idh1 [SIGNOR; PMID 25648147]
- Foxo3 (Forkhead box protein O3) induces transcription of Idh1 [SIGNOR; PMID 25648147]
- Foxo4 (Forkhead box protein O4) induces transcription of Idh1 [SIGNOR; PMID 25648147]
- Foxo6 (Forkhead box protein O6) induces transcription of Idh1 [SIGNOR; PMID 25648147]
- Foxp3 (Forkhead box protein P3) regulates transcription of Idh1 [HTRIdb; PMID 20554955]
- Srebf2 (Sterol regulatory element-binding protein 2) induces transcription of Idh1 [ExTRI, NTNU.Curated, SIGNOR; PMID 12923220]
- Phosphorylation at Tyr42 by Flt3 [SIGNOR; PMID 34289383]; Fgfr1 [PhosphoSite, Sparser; PMID 30862724]
- Phosphorylation at Thr157 by Cdk2 [SIGNOR; PMID 34929314]; Ccna2 [SIGNOR; PMID 34929314]
- Phosphorylation at Tyr391 by Flt3 [PhosphoSite, SIGNOR; PMID 34289383]
- Binding partners, no direction known: Idh1 [BioGRID, DIP, HINT, IntAct; PMID 26280302, 19935646, 26436839, 15173171, 20975740, 23731180, 23795241, 25391653, 27238019, 27553275, 28124097, 28132785, 28197303, 29057061, 30004704, 30131249, 31199148, 31478653, 31586149, 31727689, 31971798, 32071674, 35970853, 36621625, 37209613, 38710674, 21516116]; Zhx1 [HPRD, SPIKE; PMID 16169070, 16713569]